# Pfdn4
Organism: Mus musculus (translated from human by orthology)
Identifier: E9Q2U7

Regulation collected from pathway and interaction resources:
Map3k3 (Mitogen-activated protein kinase kinase kinase 3) acts on Pfdn4 [PhosphoPoint, SPIKE; PMID 14743216, 17145710]
Ar (Androgen receptor) regulates transcription of Pfdn4 [HTRIdb; PMID 20610535]
Twist1 (Twist-related protein 1) represses transcription of Pfdn4 [SIGNOR, TRRUST, DoRothEA confidence D; PMID 19051271]
Twist2 represses transcription of Pfdn4 [SIGNOR, TRRUST, DoRothEA confidence D; PMID 19051271]
Binding partners, no direction known: Pfdn2 [HINT, HPRD; PMID 14634002, 33961781]; Vbp1 [HINT, HuRI, IntAct; PMID 30955883, 33961781, 36493755, 25416956, 32296183]